A KEGG organism pathway
Organism: Spiroplasma poulsonii (Prokaryotes > Bacteria > Mycoplasmatota > Spiroplasma)
Genes are placed on KEGG's reference pathway by orthology. The organism may not use every step.
Only part of this genome's gene assignments is listed here.

Reactions
- Glycerone phosphate => D-Glyceraldehyde 3-phosphate. D-Glyceraldehyde 3-phosphate <=> Glycerone phosphate (R01015, EC 5.3.1.1). Catalysed by triosephosphate isomerase (TIM): tpiA (MNU24_05995).

The pathway described above: Inositol phosphate metabolism - Spiroplasma poulsonii
KEGG pathway spou00562
Class: Metabolism > Carbohydrate metabolism
